Gut microbiome atlas model msp_1014: beta-Alanine metabolism
Organism: unclassified Prevotella (metagenomic species pangenome msp_1014)
4 reactions.
The model file names no subsystems; reactions are grouped by the subsystem or pathway that their identifiers have in BiGG, VMH, KEGG or MetaCyc, so a group may be only a fragment of its pathway.

- L-Aspartate + H+ → CO2 + beta-Alanine in the cytosol. L-Aspartate 1-carboxy-lyase (EC 4.1.1.11, 4.1.1.15), no gene assigned.
- ATP + beta-Alanine + Pantoate → PPi + AMP + PAN in the cytosol. (R)-Pantoate:beta-alanine ligase (AMP-forming) (EC 6.3.2.1), no gene assigned.
- H2O + NAD + 3-Aminopropanal → NADH + 2 H+ + beta-Alanine in the cytosol. beta-Aminopropion aldehyde:NAD+ oxidoreductase (EC 1.2.1.3), no gene assigned.
- Acrylyl-CoA + FADH2 → FAD + Propionyl-CoA in the cytosol. Propanoyl-CoA:(acceptor) 2,3-oxidoreductase (EC 1.3.99.3), no gene assigned.